# Peptidoglycan biosynthesis - Parasphingopyxis sp. CP4
KEGG pathway parp00550
Organism: Parasphingopyxis sp. CP4 (Prokaryotes > Bacteria > Alphaproteobacteria > Parasphingopyxis)
The steps and any description are KEGG's general ones. This genome's genes are matched to them by orthology.
Class: Metabolism > Glycan biosynthesis and metabolism

Peptidoglycan is a macromolecule made of long aminosugar strands cross-linked by short peptides. It forms the cell wall in bacteria surrounding the cytoplasmic membrane. The glycan strands are typically comprised of repeating N-acetylglucosamine (GlcNAc) and N-acetylmuramic acid (MurNAc) disaccharides. Each MurNAc is linked to a peptide of three to five amino acid residues. Disaccharide subunits are first assembled on the cytoplasmic side of the bacterial membrane on a polyisoprenoid anchor (lipid I and II). Polymerization of disaccharide subunits by transglycosylases and cross-linking of glycan strands by transpeptidases occur on the other side of the membrane. Bacterial cell wall biosynthesis inhibitors form a major class of antibiotics.

## Reactions
- UDP-N-acetyl-alpha-D-glucosamine => UDP-N-acetyl-3-(1-carboxyvinyl)-D-glucosamine. Phosphoenolpyruvate + UDP-N-acetyl-alpha-D-glucosamine <=> UDP-N-acetyl-3-(1-carboxyvinyl)-D-glucosamine + Orthophosphate (R00660, EC 2.5.1.7). Catalysed by UDP-N-acetylglucosamine 1-carboxyvinyltransferase: murA (HFP51_08095).
- UDP-N-acetyl-3-(1-carboxyvinyl)-D-glucosamine => UDP-N-acetylmuramate. UDP-N-acetylmuramate + NAD+ <=> UDP-N-acetyl-3-(1-carboxyvinyl)-D-glucosamine + NADH + H+ (R03191, EC 1.3.1.98). Catalysed by UDP-N-acetylmuramate dehydrogenase: murB (HFP51_14625).
- UDP-N-acetylmuramate => UDP-N-acetylmuramoyl-L-alanine. ATP + UDP-N-acetylmuramate + L-Alanine <=> ADP + Orthophosphate + UDP-N-acetylmuramoyl-L-alanine (R03193, EC 6.3.2.8). Catalysed by UDP-N-acetylmuramate--alanine ligase: HFP51_02450, HFP51_14620.
- UDP-N-acetylmuramoyl-L-alanine => UDP-N-acetylmuramoyl-L-alanyl-D-glutamate. ATP + UDP-N-acetylmuramoyl-L-alanine + D-Glutamate <=> ADP + Orthophosphate + UDP-N-acetylmuramoyl-L-alanyl-D-glutamate (R02783, EC 6.3.2.9). Catalysed by UDP-N-acetylmuramoylalanine--D-glutamate ligase: murD (HFP51_14605).
- UDP-N-acetylmuramoyl-L-alanyl-gamma-D-glutamyl-L-lysine + D-Alanyl-D-alanine => UDPMurNAc(oyl-L-Ala-D-gamma-Glu-L-Lys-D-Ala-D-Ala). ATP + UDP-N-acetylmuramoyl-L-alanyl-gamma-D-glutamyl-L-lysine + D-Alanyl-D-alanine <=> ADP + Orthophosphate + UDPMurNAc(oyl-L-Ala-D-gamma-Glu-L-Lys-D-Ala-D-Ala) (R04573, EC 6.3.2.10). Catalysed by UDP-N-acetylmuramoyl-tripeptide--D-alanyl-D-alanine ligase: HFP51_14595.
- UDPMurNAc(oyl-L-Ala-D-gamma-Glu-L-Lys-D-Ala-D-Ala) + di-trans,poly-cis-Undecaprenyl phosphate => MurAc(oyl-L-Ala-D-gamma-Glu-L-Lys-D-Ala-D-Ala)-diphospho-undecaprenol. UDPMurNAc(oyl-L-Ala-D-gamma-Glu-L-Lys-D-Ala-D-Ala) + di-trans,poly-cis-Undecaprenyl phosphate <=> UMP + MurAc(oyl-L-Ala-D-gamma-Glu-L-Lys-D-Ala-D-Ala)-diphospho-undecaprenol (R05629, EC 2.7.8.13). Catalysed by phospho-N-acetylmuramoyl-pentapeptide-transferase: HFP51_14600.
- MurAc(oyl-L-Ala-D-gamma-Glu-L-Lys-D-Ala-D-Ala)-diphospho-undecaprenol => Undecaprenyl-diphospho-N-acetylmuramoyl-(N-acetylglucosamine)-L-alanyl-gamma-D-glutamyl-L-lysyl-D-alanyl-D-alanine. MurAc(oyl-L-Ala-D-gamma-Glu-L-Lys-D-Ala-D-Ala)-diphospho-undecaprenol + UDP-N-acetyl-alpha-D-glucosamine <=> Undecaprenyl-diphospho-N-acetylmuramoyl-(N-acetylglucosamine)-L-alanyl-gamma-D-glutamyl-L-lysyl-D-alanyl-D-alanine + UDP (R05662, EC 2.4.1.227). Catalysed by UDP-N-acetylglucosamine--N-acetylmuramyl-(pentapeptide) pyrophosphoryl-undecaprenol N-acetylglucosamine transferase: murG (HFP51_14615).
- UDP-N-acetylmuramoyl-L-alanyl-D-glutamate => UDP-N-acetylmuramoyl-L-alanyl-gamma-D-glutamyl-meso-2,6-diaminopimelate. ATP + UDP-N-acetylmuramoyl-L-alanyl-D-glutamate + meso-2,6-Diaminoheptanedioate <=> ADP + Orthophosphate + UDP-N-acetylmuramoyl-L-alanyl-gamma-D-glutamyl-meso-2,6-diaminopimelate (R02788, EC 6.3.2.13). Catalysed by UDP-N-acetylmuramoyl-L-alanyl-D-glutamate--2,6-diaminopimelate ligase: HFP51_14590.
- UDP-N-acetylmuramoyl-L-alanyl-gamma-D-glutamyl-meso-2,6-diaminopimelate + D-Alanyl-D-alanine => UDP-N-acetylmuramoyl-L-alanyl-D-glutamyl-6-carboxy-L-lysyl-D-alanyl-D-alanine. ATP + UDP-N-acetylmuramoyl-L-alanyl-gamma-D-glutamyl-meso-2,6-diaminopimelate + D-Alanyl-D-alanine <=> ADP + Orthophosphate + UDP-N-acetylmuramoyl-L-alanyl-D-glutamyl-6-carboxy-L-lysyl-D-alanyl-D-alanine (R04617, EC 6.3.2.10). Catalysed by UDP-N-acetylmuramoyl-tripeptide--D-alanyl-D-alanine ligase: HFP51_14595.
- UDP-N-acetylmuramoyl-L-alanyl-D-glutamyl-6-carboxy-L-lysyl-D-alanyl-D-alanine + di-trans,poly-cis-Undecaprenyl phosphate => Undecaprenyl-diphospho-N-acetylmuramoyl-L-alanyl-D-glutamyl-meso-2,6-diaminopimeloyl-D-alanyl-D-alanine. UDP-N-acetylmuramoyl-L-alanyl-D-glutamyl-6-carboxy-L-lysyl-D-alanyl-D-alanine + di-trans,poly-cis-Undecaprenyl phosphate <=> UMP + Undecaprenyl-diphospho-N-acetylmuramoyl-L-alanyl-D-glutamyl-meso-2,6-diaminopimeloyl-D-alanyl-D-alanine (R05630, EC 2.7.8.13). Catalysed by phospho-N-acetylmuramoyl-pentapeptide-transferase: HFP51_14600.
- Undecaprenyl-diphospho-N-acetylmuramoyl-L-alanyl-D-glutamyl-meso-2,6-diaminopimeloyl-D-alanyl-D-alanine => Undecaprenyl-diphospho-N-acetylmuramoyl-(N-acetylglucosamine)-L-alanyl-D-glutamyl-meso-2,6-diaminopimeloyl-D-alanyl-D-alanine. Undecaprenyl-diphospho-N-acetylmuramoyl-L-alanyl-D-glutamyl-meso-2,6-diaminopimeloyl-D-alanyl-D-alanine + UDP-N-acetyl-alpha-D-glucosamine <=> Undecaprenyl-diphospho-N-acetylmuramoyl-(N-acetylglucosamine)-L-alanyl-D-glutamyl-meso-2,6-diaminopimeloyl-D-alanyl-D-alanine + UDP (R05032, EC 2.4.1.227). Catalysed by UDP-N-acetylglucosamine--N-acetylmuramyl-(pentapeptide) pyrophosphoryl-undecaprenol N-acetylglucosamine transferase: murG.
- UDP-N-acetyl-3-(1-carboxyvinyl)-D-glucosamine => UDP-N-acetylmuramate. UDP-N-acetylmuramate + NADP+ <=> UDP-N-acetyl-3-(1-carboxyvinyl)-D-glucosamine + NADPH + H+ (R03192, EC 1.3.1.98). Catalysed by UDP-N-acetylmuramate dehydrogenase: murB.
- D-Alanine <=> D-Alanyl-D-alanine. ATP + 2 D-Alanine <=> ADP + Orthophosphate + D-Alanyl-D-alanine (R01150, EC 6.3.2.4). Catalysed by D-alanine-D-alanine ligase: HFP51_14630.
- trans,trans-Farnesyl diphosphate => di-trans,poly-cis-Undecaprenyl diphosphate. trans,trans-Farnesyl diphosphate + 8 Isopentenyl diphosphate <=> di-trans,poly-cis-Undecaprenyl diphosphate + 8 Diphosphate (R06447, EC 2.5.1.31). Catalysed by undecaprenyl diphosphate synthase: uppS (HFP51_04330).
- di-trans,poly-cis-Undecaprenyl diphosphate => di-trans,poly-cis-Undecaprenyl phosphate. di-trans,poly-cis-Undecaprenyl diphosphate + H2O <=> di-trans,poly-cis-Undecaprenyl phosphate + Orthophosphate (R05627, EC 3.6.1.27). Catalysed by undecaprenyl-diphosphatase: HFP51_07740.

## Other genes on the map
- HFP51_00905: penicillin-binding protein [K05366; EC 2.4.99.28, 3.4.16.4]
- rodA (HFP51_02995): rod shape-determining protein RodA [K05837; EC 2.4.99.28]
- mrdA (HFP51_03000): penicillin-binding protein 2 [K05515; EC 3.4.16.4]
- HFP51_04405: D-alanyl-D-alanine carboxypeptidase [K07258; EC 3.4.16.4]
- mtgA (HFP51_05185): monofunctional biosynthetic peptidoglycan transglycosylase [K03814; EC 2.4.99.28]
- HFP51_11165: PBP1A family penicillin-binding protein [K05366; EC 2.4.99.28, 3.4.16.4]
- HFP51_14585: penicillin-binding protein 2 [K03587; EC 3.4.16.4]
- HFP51_14610: cell division protein FtsW [K03588; EC 2.4.99.28]

## Compounds on the reference map, across all species
UDP-N-acetyl-alpha-D-glucosamine; D-Alanine; trans,trans-Farnesyl diphosphate; UDP-N-acetylmuramoyl-L-alanyl-D-glutamate; D-Alanyl-D-alanine; UDP-N-acetylmuramate; UDP-N-acetylmuramoyl-L-alanine; di-trans,poly-cis-Undecaprenyl diphosphate; UDP-N-acetyl-3-(1-carboxyvinyl)-D-glucosamine; UDPMurNAc(oyl-L-Ala-D-gamma-Glu-L-Lys-D-Ala-D-Ala); MurAc(oyl-L-Ala-D-gamma-Glu-L-Lys-D-Ala-D-Ala)-diphospho-undecaprenol; UDP-N-acetylmuramoyl-L-alanyl-gamma-D-glutamyl-meso-2,6-diaminopimelate; UDP-N-acetylmuramoyl-L-alanyl-D-glutamyl-6-carboxy-L-lysyl-D-alanyl-D-alanine; UDP-N-acetylmuramoyl-L-alanyl-gamma-D-glutamyl-L-lysine; Undecaprenyl-diphospho-N-acetylmuramoyl-(N-acetylglucosamine)-L-alanyl-gamma-D-glutamyl-L-lysyl-D-alanyl-D-alanine; Undecaprenyl-diphospho-N-acetylmuramoyl-(N-acetylglucosamine)-L-alanyl-D-isoglutaminyl-L-lysyl-D-alanyl-D-alanine; Undecaprenyl-diphospho-N-acetylmuramoyl-(N-acetylglucosamine)-L-alanyl-D-isoglutaminyl-L-lysyl-(glycyl)5-D-alanyl-D-alanine; Crosslinked peptidoglycan; Undecaprenyl-diphospho-N-acetylmuramoyl-L-alanyl-D-glutamyl-meso-2,6-diaminopimeloyl-D-alanyl-D-alanine; Undecaprenyl-diphospho-N-acetylmuramoyl-(N-acetylglucosamine)-L-alanyl-D-glutamyl-meso-2,6-diaminopimeloyl-D-alanyl-D-alanine; Undecaprenyl-diphospho-N-acetylmuramoyl-(N-acetylglucosamine)-L-alanyl-D-isoglutaminyl-L-lysyl-(glycyl)-D-alanyl-D-alanine; Undecaprenyl-diphospho-N-acetylmuramoyl-(N-acetylglucosamine)-L-alanyl-D-isoglutaminyl-L-lysyl-(glycyl)3-D-alanyl-D-alanine; Undecaprenyl-diphospho-N-acetylmuramoyl-(N-acetylglucosamine)-L-alanyl-gamma-D-glutamyl-L-lysyl-(L-alanyl-L-alanyl)-D-alanyl-D-alanine; Undecaprenyl-diphospho-N-acetylmuramoyl-(N-acetylglucosamine)-L-alanyl-gamma-D-glutamyl-L-lysyl-(L-alanyl)-D-alanyl-D-alanine; di-trans,poly-cis-Undecaprenyl phosphate; di-trans,poly-cis-Undecaprenol; UDP-N-acetyl-alpha-D-muramoyl-L-alanyl-L-glutamate

## Related pathways
- D-Amino acid metabolism; Amino sugar and nucleotide sugar metabolism; Terpenoid backbone biosynthesis
